Organism: Beta vulgaris
Source: MapMan bin assignment (PLAZA 5.0)

Genes assigned to this bin (2):
- EL10Ac8g18393
- EL10Ac9g21342

MapMan bin: Chromatin organisation > nucleosome remodeling > INO80 chromatin remodeling complex > component IES6
Identifier: 12.4.3.4
Parent bin: Chromatin organisation > nucleosome remodeling > INO80 chromatin remodeling complex
